Ubiquinone biosynthesis in Citreimonas salinaria

Class: Cofactor biosynthesis. Proteins placed by automatic annotation (unreviewed entries).

Member: 4-hydroxybenzoate polyprenyltransferase (EC 2.5.1.39). Genes: ubiA (SAMN05444340_11624, A0A1H3M8A6)
  all-trans-octaprenyl diphosphate + 4-hydroxybenzoate = 4-hydroxy-3-(all-trans-octaprenyl)benzoate + diphosphate [RHEA:27782]
Member: 2-methoxy-6-polyprenyl-1,4-benzoquinol methylase (EC 2.1.1.201); demethylmenaquinone methyltransferase (EC 2.1.1.163). Genes: ubiE (SAMN05444340_10110, A0A1H3EVC3)
  a 2-methoxy-6-(all-trans-polyprenyl)benzene-1,4-diol + S-adenosyl-L-methionine = a 5-methoxy-2-methyl-3-(all-trans-polyprenyl)benzene-1,4-diol + S-adenosyl-L-homocysteine + H(+) [RHEA:28286]
  a 2-demethylmenaquinol + S-adenosyl-L-methionine = a menaquinol + S-adenosyl-L-homocysteine + H(+) [RHEA:42640]
Member: 3-demethylubiquinol 3-O-methyltransferase (EC 2.1.1.64); 2-polyprenyl-6-hydroxyphenol methylase (EC 2.1.1.222). Genes: ubiG (SAMN05444340_101311, A0A1H3FD06)
  a 3-demethylubiquinol + S-adenosyl-L-methionine = a ubiquinol + S-adenosyl-L-homocysteine + H(+) [RHEA:44380]
  a 3-(all-trans-polyprenyl)benzene-1,2-diol + S-adenosyl-L-methionine = a 2-methoxy-6-(all-trans-polyprenyl)phenol + S-adenosyl-L-homocysteine + H(+) [RHEA:31411]
Other members. Genes: SAMN05444340_10111 (A0A1H3EVE3), ubiV (SAMN05444340_101189, A0A1H3F513), ubiU (SAMN05444340_101188, A0A1H3F535), SAMN05444340_10420 (A0A1H3HNN5), SAMN05444340_108108 (A0A1H3K182)
